# Protein translocation > chloroplast > thylakoid membrane Tat translocation system > component HCF106

Organism: Ceratophyllum demersum
Source: MapMan bin assignment (PLAZA 5.0)

Genes assigned to this bin (1):
- CDE09G0642

Identifier: 23.1.6.3
Parent bin: Protein translocation > chloroplast > thylakoid membrane Tat translocation system
